Pathway: Nucleotide excision repair - Falco rusticolus (gyrfalcon)
KEGG pathway frs03420
Organism: Falco rusticolus (gyrfalcon) (Eukaryotes > Animals > Birds > Falconiformes)
The steps and any description are KEGG's general ones. This genome's genes are matched to them by orthology.
Only part of this genome's gene assignments is listed here.
Class: Genetic Information Processing > Replication and repair

Nucleotide excision repair (NER) is a mechanism to recognize and repair bulky DNA damage caused by compounds, environmental carcinogens, and exposure to UV-light. In humans hereditary defects in the NER pathway are linked to at least three diseases: xeroderma pigmentosum (XP), Cockayne syndrome (CS), and trichothiodystrophy (TTD). The repair of damaged DNA involves at least 30 polypeptides within two different sub-pathways of NER known as transcription-coupled repair (TCR-NER) and global genome repair (GGR-NER). TCR refers to the expedited repair of lesions located in the actively transcribed strand of genes by RNA polymerase II (RNAP II). In GGR-NER the first step of damage recognition involves XPC-hHR23B complex together with XPE complex (in prokaryotes, uvrAB complex). The following steps of GGR-NER and TCR-NER are similar.

Genes:
CDK7 (119141282): cyclin-dependent kinase 7 [K02202; EC 2.7.11.22, 2.7.11.23]
POLE (119154198): DNA polymerase epsilon subunit 1 [K02324; EC 2.7.7.7]
POLE2 (119150766): DNA polymerase epsilon subunit 2 [K02325; EC 2.7.7.7]
POLE3 (119153276): DNA polymerase epsilon subunit 3 [K02326; EC 2.7.7.7]
POLD2 (119140353): DNA polymerase delta subunit 2 [K02328]
POLR2L (119154398): DNA-directed RNA polymerases I, II, and III subunit RPABC5 [K03007]
119142273: DNA-directed RNA polymerase II subunit RPB11 [K03008]
POLR2K (119145386): DNA-directed RNA polymerases I, II, and III subunit RPABC4 [K03009]
POLR2E (119146627): DNA-directed RNA polymerases I, II, and III subunit RPABC1 [K03013]
POLR2F (119148594): DNA-directed RNA polymerases I, II, and III subunit RPABC2 [K03014]
POLR2H (119157026): DNA-directed RNA polymerases I, II, and III subunit RPABC3 [K03016]
GTF2H1 (119154231): transcription initiation factor TFIIH subunit 1 [K03141]
POLD3 (119143108): DNA polymerase delta subunit 3 [K03504]
POLE4 (119145846): DNA polymerase epsilon subunit 4 [K03506; EC 2.7.7.7]
RBX1 (119149464): E3 ubiquitin-protein ligase RBX1 [K03868; EC 2.3.2.32]
PCNA (119140268): proliferating cell nuclear antigen [K04802]
RPA1 (119141797): replication factor A1 [K07466]
CUL4A (119142652): cullin 4 [K10609]
CUL4B (119157291): cullin 4 [K10609]
DDB1 (119154342): DNA damage-binding protein 1 [K10610]
RPA3 (119146048): replication factor A3 [K10740]
RFC1 (119149750): replication factor C subunit 1 [K10754]
RFC2 (119142307): replication factor C subunit 2/4 [K10755]
RFC4 (119156416): replication factor C subunit 2/4 [K10755]
RFC3 (119143370): replication factor C subunit 3/5 [K10756]
RFC5 (119147114): replication factor C subunit 3/5 [K10756]
RAD23B (119141160): UV excision repair protein RAD23 [K10839]
RAD23A (119156938): UV excision repair protein RAD23 [K10839]
ERCC6 (119153344): DNA excision repair protein ERCC-6 [K10841]
ERCC3 (119152225): DNA excision repair protein ERCC-3 [K10843; EC 5.6.2.4]
ERCC2 (119140486): DNA excision repair protein ERCC-2 [K10844; EC 5.6.2.3]
GTF2H5 (119149815): TFIIH basal transcription factor complex TTD-A subunit [K10845]
XPA (119141457): DNA-repair protein complementing XP-A cells [K10847]
UVSSA (119147600): UV-stimulated scaffold protein A [K23720]
